Tricarboxylic acid cycle in Oenanthe oenanthe

Class: Carbohydrate metabolism. Proteins placed by automatic annotation (unreviewed entries).

Sub-pathway: isocitrate from oxaloacetate
Step 2 of 2: aconitate hydratase (EC 4.2.1.3). Genes: Aco2 (OENOEN_R10426, A0A7L1ER80)
  citrate = D-threo-isocitrate [RHEA:10336]

Sub-pathway: succinate from succinyl-CoA (ligase route)
Step 1 of 1: succinate--CoA ligase (ADP-forming) (EC 6.2.1.5). Genes: Sucla2 (OENOEN_R10811, A0A7L1EBB5)
  succinate + ATP + CoA = succinyl-CoA + ADP + phosphate [RHEA:17661]
Step 1 of 1: succinate--CoA ligase (GDP-forming) (EC 6.2.1.4). Genes: Suclg2 (OENOEN_R09243, A0A7L1EKB1)
  GTP + succinate + CoA = succinyl-CoA + GDP + phosphate [RHEA:22120]

Sub-pathway: fumarate from succinate (eukaryal route)
Step 1 of 1: succinate dehydrogenase (EC 1.3.5.1). Genes: Sdhb (OENOEN_R06782, A0A7L1EPX1)
  a quinone + succinate = fumarate + a quinol [RHEA:40523]

Sub-pathway: (S)-malate from fumarate
Step 1 of 1: fumarate hydratase (EC 4.2.1.2). Genes: Fh (OENOEN_R09514, A0A7L1E563)
  (S)-malate = fumarate + H2O [RHEA:12460]
